One subsystem of 1234680.3 (emmamglass/ProbioticsAndWomensHealth), a genome-scale metabolic model of Streptococcus rubneri: 3 reactions and 4 genes.
The model file names no subsystems; reactions are grouped by the subsystem or pathway that their identifiers have in BiGG, VMH, KEGG or MetaCyc, so a group may be only a fragment of its pathway.
Identifiers like sig:N596_05050 are KEGG genes, often of other species, which seem to stand in for this genome's matching genes.

1. UDP-N-acetylmuramate:L-alanine ligase (ADP-forming), EC 6.3.2.8
   UDP-MurNAc + ATP + L-Alanine → UDP-N-acetylmuramoyl-L-alanine + ADP + Phosphate + H+  (cytosol)
   Genes: sig:N596_05050 or mfv:Mfer_0336

2. UDP-N-acetylmuramoyl-L-alanine:D-glutamate ligase(ADP-forming), EC 6.3.2.9
   UDP-N-acetylmuramoyl-L-alanine + ATP + D-Glutamate → UDP-N-acetylmuramoyl-L-alanyl-D-glutamate + ADP + Phosphate + H+  (cytosol)
   Genes: stra:ATM98_00385

3. Glutamate Racemase, EC 5.1.1.3
   L-Glutamate ⇌ D-Glutamate  (cytosol)
   Genes: stra:ATM98_04660

Subsystem: D-Glutamine and D-glutamate metabolism